MapMan bin: Phytohormone action > auxin > biosynthesis
Species: Dioscorea dumetorum
Database: MapMan bin assignment (PLAZA 5.0)
Identifier: 11.2.1
Parent bin: Phytohormone action > auxin
Child terms with annotated genes: Phytohormone action > auxin > biosynthesis > indole-3-pyruvic acid (IPyA) pathway (24)

Phytohormone action > auxin > biosynthesis > indole-3-pyruvic acid (IPyA) pathway (24):
DDU689G0168, DDU274G0583, DDU739G0629, DDU407G0236, DDU914G0090, DDU556G0310, DDU002G0436, DDU286G0018, DDU524G0206, DDU345G0028, DDU088G0057, DDU278G0024, DDU613G0570, DDU314G0040, DDU419G0013, DDU314G0272, DDU273G0041, DDU227G0011, DDU524G0474, DDU556G0336, DDU789G0015, DDU524G0045, DDU512G0107, DDU419G0010
